MapMan bin: Carbohydrate metabolism > starch metabolism > degradation > sugar translocation > glucose transporter (GlcT)
Species: Zoysia japonica ssp. nagirizaki
Database: MapMan bin assignment (PLAZA 5.0)
Identifier: 3.2.3.4.2
Parent bin: Carbohydrate metabolism > starch metabolism > degradation > sugar translocation

Genes assigned to this bin (1):
- Zjn_sc00011.1.g03690.1.sm.mkhc
